ABC transporters - Tenebrio molitor (yellow mealworm)
KEGG pathway tmol02010
Organism: Tenebrio molitor (yellow mealworm) (Eukaryotes > Animals > Insects > Coleoptera)
Derived from the reference map by orthology, which does not show that the pathway is active here.
Only part of this genome's gene assignments is listed here.
Class: Environmental Information Processing > Membrane transport

Genes
* 138129504: ATP-binding cassette, subfamily A (ABC1), member 5 [K05648]
* 138123837: ATP-binding cassette, subfamily B (MDR/TAP), member 8 [K05655]
* 138132920: ATP-binding cassette, subfamily B (MDR/TAP), member 10 [K05657]
* Mdr50 (138122940): (RefSeq) ATP-dependent translocase ABCB1 [K05658; EC 7.6.2.2]
* 138128833: multidrug resistance protein 2-like isoform X1 [K05658; EC 7.6.2.2]
* 138128880: ATP-dependent translocase ABCB1-like isoform X1 [K05658; EC 7.6.2.2]
* 138129109: ATP-dependent translocase ABCB1-like isoform X1 [K05658; EC 7.6.2.2]
* 138129408: LOW QUALITY PROTEIN: uncharacterized protein [K05658; EC 7.6.2.2]
* 138129867: ATP-dependent translocase ABCB1-like [K05658; EC 7.6.2.2]
* 138129868: multidrug resistance protein 2-like [K05658; EC 7.6.2.2]
* 138129869: ATP-dependent translocase ABCB1-like [K05658; EC 7.6.2.2]
* 138129870: ATP-dependent translocase ABCB1-like [K05658; EC 7.6.2.2]
* Hmt-1 (138129830): ATP-binding cassette, subfamily B (MDR/TAP), member 6 [K05661]
* ABCB7 (138131752): ATP-binding cassette, subfamily B (MDR/TAP), member 7 [K05662]
* MRP (138126366): ATP-binding cassette, subfamily C (CFTR/MRP), member 1 [K05665; EC 7.6.2.3]
* 138126054: ATP-binding cassette sub-family C member 4-like [K05673]
* 138127973: probable multidrug resistance-associated protein lethal(2)03659 [K05673]
* 138128688: probable multidrug resistance-associated protein lethal(2)03659 [K05673]
* 138128705: probable multidrug resistance-associated protein lethal(2)03659 [K05673]
* 138129440: ATP-binding cassette sub-family C member 4-like [K05673]
* 138129529: probable multidrug resistance-associated protein lethal(2)03659 [K05673]
* 138129649: probable multidrug resistance-associated protein lethal(2)03659 [K05673]
* 138129735: probable multidrug resistance-associated protein lethal(2)03659 [K05673]
* 138130176: probable multidrug resistance-associated protein lethal(2)03659 [K05673]
* 138130332: ATP-binding cassette sub-family C member 4-like [K05673]
* 138131662: ATP-binding cassette sub-family C member 4-like [K05673]
* 138131783: ATP-binding cassette sub-family C member 4-like [K05673]
* 138132021: ATP-binding cassette sub-family C member 4-like isoform X1 [K05673]
* 138132107: probable multidrug resistance-associated protein lethal(2)03659 [K05673]
* 138132496: ATP-binding cassette, subfamily C (CFTR/MRP), member 10 [K05674]
* ABCD (138129225): ATP-binding cassette, subfamily D (ALD), member 2 [K05676; EC 7.6.2.4]
* Pmp70 (138126702): ATP-binding cassette, subfamily D (ALD), member 3 [K05677; EC 7.6.2.4]
* 138132949: ATP-binding cassette sub-family G member 1-like [K05679]
* 138132947: ATP-binding cassette, subfamily G (WHITE), member 4 [K05680]
* E23 (138138317): (RefSeq) uncharacterized protein E23 [K05681]
* 138125783: ATP-binding cassette, subfamily G (WHITE), member 5 (sterolin 1) [K05683]
* 138125779: ATP-binding cassette, subfamily G (WHITE), member 8 (sterolin 2) [K05684]
